# LOC103874671 targets

Organism: Brassica rapa
Source: PlantRegMap

Genes with the motif in their promoter (1184):
LOC103830640, LOC103833824, LOC103832267, LOC103860312, LOC103832261, LOC103870358, LOC103851898, LOC103835039, LOC103875321, LOC103873416, LOC103846532, LOC103865308, LOC103865344, LOC103841640, LOC103875076, LOC103828913, LOC103865553, LOC103849554, LOC103873526, LOC103861645, LOC103865100, LOC103834097, LOC103873962, LOC103875362, LOC103838274,
LOC103836302, LOC103869786, LOC103870966, LOC103849734, LOC103850392, LOC103828959, LOC103859348, LOC103835429, LOC103854095, LOC103865732, LOC103839090, LOC103853801, LOC103866969, LOC103870758, LOC103867142, LOC103856008, LOC103862747, LOC103874527, LOC103863324, LOC103867676, LOC103851820, LOC103862868, LOC103850275, LOC103842627, LOC103836228,
LOC103829727, LOC103846105, LOC103848261, LOC103836618, LOC103845934, LOC103836367, LOC103831435, LOC103834360, LOC103846680, LOC103838190, LOC103870238, LOC103867140, LOC103837186, LOC103845432, LOC103828768, LOC103841592, LOC103860732, LOC103867842, TRNAD-GUC, LOC103870512, LOC103838297, LOC103874175, LOC103873542, LOC103842861, LOC103852039,
LOC103856928, LOC103831482, LOC103862034, LOC103861267, LOC103855435, LOC103867625, LOC103853412, LOC103845077, LOC103872134, LOC103871387, LOC103847385, LOC103828382, LOC103839960, LOC103874306, LOC103847978, LOC103865852, LOC103870167, LOC103864611, LOC103847574, LOC103854430, LOC103855695, LOC103863570, LOC103831420, LOC103859390, LOC103865138,
LOC103841524, LOC103842252, LOC103839371, LOC103854213, LOC103839850, LOC103869908, LOC103846739, LOC103831285, LOC103850925, LOC103851167, LOC103873265, LOC103862702, LOC103849770, LOC103850402, LOC103838910, LOC103862975, LOC103873711, LOC103837320, LOC103846997, LOC103871190, LOC103868477, LOC103831345, LOC103865310, LOC103850721, LOC103874433,
LOC103839024, LOC103846101, LOC103833697, LOC103854101, LOC103874443, LOC103838750, LOC103837375, LOC103830099, LOC103870754, LOC103844649, TRNAG-UCC, LOC103863936, LOC103850562, LOC103855122, LOC103835417, LOC103851224, LOC103836843, LOC103860000, LOC103831354, LOC103858708, LOC103830398, LOC103842108, LOC103832424, LOC103840285, LOC103872669,
LOC103834474, LOC103864799, LOC103862831, LOC103870388, LOC103843545, LOC103847948, LOC103827535, LOC103850712, LOC103869800, LOC103868527, LOC103857003, LOC103859290, LOC103859027, LOC103868084, LOC103860184, LOC103862707, LOC103866595, LOC103862690, LOC103844079, LOC103874843, LOC103859298, LOC103862889, LOC103837882, LOC103829191, LOC103841721,
LOC103834413, LOC103868405, LOC103855532, LOC103854589, LOC103846740, LOC103843185, LOC103849600, LOC103867843, LOC103847517, LOC103836412, LOC103865774, LOC103856855, LOC103873592, LOC103868545, LOC103841544, LOC103829127, LOC103847416, LOC103847758, LOC103831864, LOC103850220, LOC103831467, LOC103859866, LOC103866105, LOC103851793, LOC103847541,
LOC103855100, LOC103828269, LOC103845519, LOC103835804, LOC103850344, LOC103867449, LOC103848296, LOC103839280, LOC103862953, LOC103863116, LOC103839534, LOC103850045, LOC103873587, LOC103846108, LOC103867322, LOC103866254, LOC103870408, LOC103839082, LOC103828540, LOC103862109, LOC103833718, LOC103838222, LOC103872833, LOC103861472, LOC103844121,
LOC103855504, LOC103840199, LOC103873603, LOC103851781, LOC103849739, LOC103839857, LOC103851666, LOC103828322, LOC103856533, LOC103848545, LOC103848669, LOC103843145, LOC103865637, LOC103862876, LOC103864555, LOC103860067, LOC103830241, LOC103874081, LOC103827992, LOC103838856, LOC103843727, LOC103840917, LOC103849512, LOC103851914, LOC103852747,
LOC103870114, LOC103864017, LOC103829599, LOC103855729, LOC103833421, LOC103850979, LOC103865856, LOC103843559, LOC103872378, LOC103840868, LOC103849840, LOC103863577, LOC103837792, LOC103831390, LOC103851193, LOC103830314, LOC103872812, LOC103874549, LOC103853238, LOC103829624, LOC103866703, LOC103844085, LOC103855818, LOC103871564, LOC103872085,
LOC103839428, LOC103865460, LOC103843605, LOC103857098, TRNAY-GUA, LOC103872103, LOC103875360, LOC103828739, LOC103862401, LOC103829914, LOC103855946, LOC103874676, LOC103871385, LOC103843499, LOC103854974, LOC103874226, LOC103835602, LOC103842414, LOC103830742, LOC103853974, LOC103850761, LOC103833209, LOC103859553, LOC103873442, LOC103852096,
LOC103857387, LOC103848101, LOC103835992, LOC103864996, LOC103831342, LOC103832393, LOC103857715, LOC103869853, LOC103832231, LOC103844412, LOC103855858, LOC103857907, LOC103830608, LOC103828982, LOC103830465, LOC103860832, LOC103837885, LOC103851161, LOC103831575, LOC103831443, LOC103848105, LOC103844573, LOC103839532, LOC103830558, LOC103852533,
LOC103847585, LOC103869819, LOC103840453, LOC103829448, LOC103829818, LOC103865474, LOC103863106, LOC103841735, LOC103840411, LOC103840158, LOC103850477, LOC103839350, LOC103869987, LOC103843172, LOC103868978, LOC103843077, LOC103873659, LOC103852958, LOC103839078, LOC103860749, LOC103828972, LOC103871670, LOC103848233, LOC103860137, TRNAN-GUU,
LOC103863757, LOC103869449, LOC103868731, LOC103849402, LOC103860332, LOC103845945, LOC103872472, LOC103834856, LOC103841211, LOC103855439, LOC103870501, LOC103873283, LOC103861136, LOC103873719, LOC103848007, LOC103867364, LOC103854806, TRNAM-CAU, LOC103837239, LOC103869812, LOC103840333, LOC103842626, LOC103857749, LOC103857153, LOC103830682,
LOC103833299, LOC103843408, LOC103841687, LOC103865073, LOC103870247, LOC103862729, LOC103843316, LOC103838998, LOC103854355, LOC103862039, LOC103843926, LOC103841597, LOC103837321, LOC103862111, LOC103856814, LOC103829516, LOC103832720, LOC103854493, LOC103859818, LOC103863045, LOC103852353, LOC103840175, LOC103842599, LOC103829885, LOC103858747,
LOC103829008, LOC103861178, LOC103874488, LOC103845529, LOC103861158, LOC103828212, LOC103864880, LOC103828302, LOC103875071, LOC103844165, LOC103829387, LOC103847208, LOC103872460, LOC103831512, LOC103833990, LOC103861425, LOC103846731, LOC103859150, LOC103834070, LOC103850845, LOC103851663, LOC103855426, LOC103838788, LOC103843454, LOC103852280,
LOC103843496, LOC103875270, LOC103873426, LOC103863938, LOC103870309, LOC103869009, LOC103831131, LOC103854360, LOC103830906, LOC103855635, LOC103850916, LOC103864936, LOC103862040, LOC103844545, LOC103859855, LOC103860240, LOC103852016, LOC103851009, LOC103870939, LOC103835304, LOC103868900, LOC103868119, LOC103860875, LOC103862846, LOC103838215,
LOC103841594, LOC103850079, LOC103874953, LOC103836648, LOC103843551, LOC103838235, LOC103839208, LOC103860746, LOC103834278, LOC103866201, LOC103860567, LOC103874472, LOC103856904, LOC103868777, LOC103856184, LOC103866441, LOC103837759, LOC103862691, LOC103862015, LOC103836658, LOC103872235, LOC103836470, LOC103838632, LOC103862293, LOC103860146,
LOC103850962, LOC103839602, LOC103873364, LOC103841725, LOC103857057, LOC103842645, TRNAR-UCU, LOC103872699, LOC103853094, LOC103848100, LOC103873602, LOC103841957, LOC103871324, LOC103866481, LOC103855456, LOC103829430, LOC103875198, LOC103858898, LOC103837466, LOC103859093, LOC103834031, LOC103848450, LOC103855877, LOC103866368, LOC103831766,
LOC103868716, LOC103864530, LOC103842961, LOC103848134, LOC103843768, LOC103841520, LOC103835093, LOC103847931, LOC103846784, LOC103870568, LOC103830122, LOC103868182, LOC103847174, LOC103875414, LOC103833630, LOC103842971, LOC103833202, LOC103865509, LOC103864438, TRNAC-GCA, LOC103837968, LOC103850273, LOC103858691, LOC103867800, LOC103868397,
LOC103866704, LOC103836578, LOC103834117, LOC103860869, LOC103857237, LOC103830240, LOC103851877, LOC103868096, LOC103848429, LOC103829204, LOC103848223, LOC103829110, LOC103838128, LOC103870266, LOC103853900, LOC103851227, LOC103861893, LOC103854379, LOC103854734, LOC103834886, LOC103858233, LOC103871484, LOC103831797, LOC103837629, LOC103840450,
LOC103856811, LOC103859450, LOC103831329, LOC103859900, LOC103846094, TRNAV-GAC, LOC103870988, LOC103832362, LOC103846452, LOC103849960, LOC103852279, LOC103830376, LOC103864570, TRNAT-AGU, LOC103867446, LOC103867840, LOC103837760, LOC103857976, LOC103860952, LOC103855824, LOC103839094, LOC103838013, LOC103853149, LOC103870707, LOC103851467,
LOC103848974, LOC103851863, LOC103845788, LOC103845885, LOC103845749, LOC103848166, LOC103862351, LOC103833402, LOC103841718, LOC103841568, LOC103873350, LOC103834287, LOC103836474, LOC103864447, LOC103848173, LOC103837976, LOC103855217, LOC103843098, LOC103830157, LOC103853491, LOC103859735, LOC103860178, LOC103873824, LOC103834884, LOC103857414,
LOC103842351, LOC103856375, LOC103865074, LOC103875368, LOC103837151, LOC103848377, LOC103859082, LOC103834490, LOC103872971, LOC103855175, LOC103862331, LOC103869538, LOC103844021, LOC103867233, LOC103869161, LOC103843068, LOC103850209, LOC103861446, LOC103864349, LOC103862850, LOC103851036, LOC103841678, LOC103830882, LOC103831149, LOC103847366,
LOC103863088, LOC103840627, LOC103829007, LOC103866311, LOC103856001, LOC103869481, LOC103851162, LOC103858019, LOC103834366, LOC103873422, LOC103856503, LOC103852426, LOC103828766, LOC103830364, LOC103846595, LOC103867454, LOC103866053, LOC103853407, LOC103836251, LOC103874867, LOC103860157, LOC103860141, LOC103834156, LOC103865396, LOC103847562,
LOC103871861, LOC103834403, LOC103854746, LOC103852477, LOC103867069, LOC103843485, LOC103858118, LOC103857301, LOC103874877, LOC103873767, LOC103870755, LOC103848444, LOC103848473, LOC103872540, LOC103871341, LOC103862470, LOC103864000, LOC103854483, LOC103836164, LOC103829410, LOC103846379, LOC103830158, LOC103857478, LOC103852630, LOC103875151,
LOC103833946, LOC103871576, LOC103845856, LOC103869599, LOC103854578, LOC103834302, LOC103870155, LOC103831129, LOC103841555, LOC103863323, LOC103856623, LOC103829966, LOC103838775, LOC103841408, LOC103838299, LOC103834048, LOC103843259, LOC103845146, LOC103871326, LOC103830643, LOC103859593, LOC103834199, LOC103865478, LOC103852962, LOC103845850,
LOC103827938, LOC103860773, LOC103857479, LOC103862601, LOC103869723, LOC103865243, LOC103847159, LOC103850289, LOC103844565, LOC103837249, LOC103856885, LOC103856287, LOC103866706, LOC103858273, LOC103830922, LOC103836454, LOC103831819, LOC103867682, LOC103841692, LOC103831660, LOC103830154, LOC103854835, LOC103829492, LOC103844095, LOC103844055,
LOC103867633, LOC103829339, LOC103832438, LOC103867149, LOC103847908, LOC103862108, LOC103870356, LOC103834071, LOC103833426, LOC103851146, LOC103832242, LOC103839328, LOC103858627, LOC103830615, LOC103841659, LOC103873352, LOC103841813, LOC103851707, LOC103844398, LOC103868615, LOC103838086, LOC103864914, LOC103841891, LOC103851655, LOC103848114,
LOC103859349, LOC103839739, LOC103853899, LOC103844264, LOC103845451, LOC103868043, LOC103861295, LOC103845242, LOC103866549, LOC103829060, LOC103854829, LOC103873345, LOC103831569, LOC103857455, LOC103836095, LOC103856998, LOC103867259, LOC103854292, LOC103846728, LOC103848786, LOC103830794, LOC103838328, LOC103862030, LOC103862893, LOC103838315,
LOC103829043, LOC103841987, LOC103842600, LOC103871979, LOC103867769, LOC103864451, LOC103849762, LOC103871309, LOC103841249, LOC103851190, LOC103853220, LOC103837779, LOC103859795, LOC103853378, LOC103862687, LOC103834675, LOC103852695, LOC103874212, LOC103836241, LOC103865395, LOC103841431, LOC103859085, LOC103827891, LOC103865010, LOC103827692,
LOC103861326, LOC103831288, LOC103833213, LOC103853714, LOC103867834, LOC103860302, LOC103869180, LOC103856295, LOC103845882, LOC103831941, LOC103829705, LOC103851332, LOC103872167, LOC103841854, LOC103844496, LOC103839159, LOC103861693, LOC103865427, LOC103874765, LOC103853800, LOC103834378, LOC103864276, LOC103867941, LOC103854833, LOC103836163,
LOC103835619, LOC103839643, LOC103857440, LOC103842529, LOC103847383, LOC103875367, LOC103830554, LOC103855594, LOC103861153, LOC103828219, LOC103864414, LOC103829334, LOC103867835, LOC103855633, LOC103870308, LOC103861160, LOC103873813, LOC103871823, LOC103871280, LOC103840476, LOC103861273, LOC103840473, LOC103865998, LOC103863576, LOC103845198,
LOC103859163, LOC103860201, LOC103838095, LOC103858111, LOC103855003, LOC103869625, LOC103873464, LOC103854476, LOC103829460, LOC103863891, LOC103834943, LOC103839480, LOC103843363, LOC103848348, LOC103848386, LOC103867280, LOC103864329, LOC103834734, LOC103841163, LOC103860892, LOC103862972, LOC103839834, LOC103867815, LOC103867960, LOC103835319,
LOC103867900, LOC103857229, LOC103856502, LOC103868717, LOC103857958, LOC103874627, LOC103839571, LOC103864898, LOC103862183, LOC103875031, LOC103872181, LOC103849799, LOC103873167, LOC103858257, LOC103841479, LOC103860149, LOC103860770, LOC103833407, LOC103863364, LOC103866387, LOC103840334, LOC103874781, LOC103836471, LOC103839947, LOC103852830,
LOC103850204, LOC103827515, TRNAF-GAA, LOC103854819, LOC103836830, LOC103827792, LOC103835035, LOC103831907, LOC103864416, LOC103865173, LOC103837355, LOC103834497, LOC103843931, LOC103867509, LOC103865790, TRNAR-ACG, LOC103852896, LOC103867675, LOC103867072, LOC103860436, LOC103871971, LOC103846786, LOC103851729, LOC103867719, LOC103830058,
LOC103845666, LOC103839010, LOC103851234, LOC103833030, LOC103870389, LOC103868376, LOC103857914, LOC103860059, LOC103873982, LOC103838892, LOC103850769, LOC103866054, LOC103858109, LOC103844874, LOC103866482, LOC103855716, LOC103861834, LOC103862994, LOC103868608, TRNAQ-UUG, LOC103868603, LOC103853193, LOC103869925, LOC103853982, LOC103872605,
LOC103859146, LOC103844941, LOC103865209, LOC103856697, LOC103866540, LOC103836286, LOC103851773, LOC103849137, LOC103872160, LOC103873400, LOC103828189, LOC103872317, LOC103839415, LOC103868764, LOC103865027, LOC103854322, LOC103829491, LOC103843113, LOC103860919, LOC103863023, LOC103848478, LOC103830395, LOC103853478, LOC103852668, LOC103862746,
LOC103849726, LOC103852797, LOC103845679, LOC103853890, LOC103870089, LOC103829292, LOC103861642, LOC103855744, LOC103827778, LOC103828604, LOC103832519, LOC103834566, LOC103842025, LOC103835589, LOC103837157, LOC103867144, LOC103841834, LOC103827871, LOC103841565, LOC103831914, LOC103860629, LOC103840742, LOC103873836, LOC103840094, LOC103870842,
LOC103832414, LOC103854192, LOC103851931, LOC103835522, LOC103855610, LOC103840848, LOC103850272, LOC103836304, LOC103854238, LOC103834766, LOC103841996, LOC103841973, LOC103851473, LOC103872318, TRNAA-CGC, LOC103838382, LOC103874142, LOC103833355, LOC103844521, LOC103857423, LOC103863046, LOC103830683, LOC103840775, LOC103833169, LOC103861527,
LOC103847655, LOC103844070, TRNAK-CUU, LOC103842355, LOC103858651, LOC103843167, LOC103827720, LOC103864535, LOC103835244, LOC103840800, LOC103837373, LOC103828627, LOC103847617, LOC103873051, LOC103829691, LOC103867012, LOC103872400, LOC103872805, LOC103846093, LOC103830421, LOC103836773, LOC103843643, LOC103836443, LOC103867447, LOC103830785,
LOC103869866, LOC103859343, LOC103857434, LOC103850152, LOC103856830, LOC103863809, LOC103838949, LOC103873781, LOC103856875, LOC103845720, LOC103851626, LOC103867506, LOC103832557, LOC103830952, LOC103864863, LOC103862173, LOC103840869, LOC103868526, LOC103853114, LOC103856344, LOC103848260, LOC103850760, LOC103842881, LOC103853384, LOC103848484,
LOC103841206, LOC103855898, LOC103869404, LOC103854645, LOC103832283, LOC103856997, LOC103872604, LOC103857566, LOC103867110, LOC103856005, LOC103873699, LOC103854729, LOC103872301, LOC103869724, LOC103844183, LOC103859515, LOC103840185, LOC103842294, LOC103866234, LOC103861200, LOC103865752, LOC103841830, TRNAL-UAA, LOC103841546, LOC103863673,
LOC103858974, TRNAG-GCC, LOC103855264, LOC103846969, LOC103874646, LOC103845363, LOC103842692, LOC103850506, LOC103851571, LOC103844542, LOC103854328, LOC103836776, LOC103849646, LOC103844386, LOC103839967, LOC103840174, LOC103832687, LOC103840880, LOC103832103, LOC103851135, LOC103867452, LOC103862149, LOC103863890, LOC103849125, LOC103851045,
LOC103857971, LOC103861887, LOC103848752, LOC103830151, LOC103850202, LOC103840696, LOC103854834, LOC103867109, LOC103863089, LOC103850098, LOC103855670, LOC103856296, LOC103860480, LOC103851490, LOC103863662, LOC103849262, LOC103840068, LOC103837780, LOC103829296, LOC103838876, LOC103833671, LOC103851236, LOC103838649, LOC103855945, LOC103835873,
LOC103840508, LOC103869345, LOC103835592, LOC103835480, LOC103840104, LOC103836040, LOC103870007, LOC103873009, LOC103859533, LOC103850907, LOC103852717, LOC103855817, LOC103829293, LOC103850532, LOC103852816, LOC103855949, LOC103863057, LOC103841818, LOC103859896, LOC103857138, LOC103843413, LOC103853376, LOC103858183, LOC103868725, LOC103861587,
LOC103858991, LOC103832556, LOC103858706, LOC103857214, LOC103873535, LOC103848737, LOC103870113, LOC103847537, LOC103831856
